N-glycan degradation in Teratosphaeria nubilosa

Class: Glycan metabolism. Proteins placed by automatic annotation (unreviewed entries).

Other members. Genes: EJ03DRAFT_330899 (A0A6G1KXW5)
